Target: Cc2d2b
Organism: Rattus norvegicus (translated from human by orthology)
Evidence: text mining, prediction, high-throughput screens or automatic expansion of pathway diagrams; not curated as such by hand
Identifier: A0A8I6AV13

Text-mined or predicted regulation:
Transcription factors without a cited paper, each regulates transcription of Cc2d2b: A0A8I5ZMQ8, Ets1, Gata2, Gata3, Hnf4a, Tfap2c [PAZAR, DoRothEA confidence D]